A KEGG organism pathway
Organism: Panthera leo (lion) (Eukaryotes > Animals > Mammals > Carnivora)
Genes are placed on KEGG's reference pathway by orthology. The organism may not use every step.

Interactions and regulation (reference wiring, genes placed by orthology):
- Key: -> activation, -| inhibition, => induced expression, =| repressed expression, --- binding, -+- dissociation, ..> indirect effect, -/- lost interaction, ... state change.
- 2-5A -> OAS3/OAS2/OAS1; RNASEL
- RIGI -> MAVS
- MAVS -> CHUK/IKBKB (indirect effect)
- MAVS --- TRAF3
- TRAF3 -> the complex of TBK1 + IKBKE (indirect effect)
- the complex of TBK1 + IKBKE -> IRF3/IRF7 (phosphorylation)
- IRF3/IRF7 => IFNB1 group (IFNB1, 122205001 [IFNA], 122205002 [IFNA], 122205003 [IFNA], 122205007 [IFNA], 122205008 [IFNA]); IFNG; TNF; CXCL10
- CHUK/IKBKB phosphorylates NFKBIA
- NFKB1/RELA -+- NFKBIA
- NFKB1/RELA => TNF; CXCL10
- EIF2AK2 -> EIF2S1
- EIF2AK2 -> CHUK/IKBKB (phosphorylation)
- TLR3 -> TICAM1
- TICAM1 -> TRAF3; the complex of TRAF6 + RIPK1
- IFNB1 group -> the complex of IFNAR1 + IFNAR2
- the complex of IFNAR1 + IFNAR2 --- JAK1/TYK2
- JAK1/TYK2 -> STAT1/STAT2 (phosphorylation)
- STAT1/STAT2 --- IRF9
- IRF9 => OAS3/OAS2/OAS1; EIF2AK2; IRF7; MX1/122198361 [MX]; RSAD2
- SOCS3 -| STAT1/STAT2
- EGF -> EGFR
- EGFR --- GRB2
- GRB2 --- SOS1/SOS2
- SOS1/SOS2 -> HRAS/KRAS/NRAS
- HRAS/KRAS/NRAS -> BRAF/RAF1
- BRAF/RAF1 -> MAP2K1/MAP2K2
- MAP2K1/MAP2K2 -> MAPK1/MAPK3 (phosphorylation)
- PIK3R2 group (PIK3R2, PIK3R1, PIK3CA, PIK3CD, PIK3CB, 122226940 [PIK3R1_2_3]) -> Phosphatidylinositol-3,4,5-trisphosphate
- Phosphatidylinositol-3,4,5-trisphosphate -> AKT2/AKT3/AKT1 (phosphorylation)
- AKT2/AKT3/AKT1 -| GSK3B; BAD; CDKN1A (phosphorylation)
- GSK3B -| CTNNB1
- PPP2R1B group (PPP2R1B, PPP2R1A, PPP2R2D, PPP2R2A, PPP2R2C, PPP2R2B, PPP2CB, PPP2CA) -| STAT1/STAT2 (indirect effect)
- PIAS1 -| STAT1/STAT2
- YWHAZ group (YWHAZ, YWHAB, YWHAQ, YWHAE, YWHAH, YWHAG, 122203580 [YWHAB_Q_Z], 122207768 [YWHAB_Q_Z], 122205410 [YWHAE]) -| BRAF/RAF1
- TNF -> TNFRSF1A
- TNFRSF1A --- TRADD
- TRADD -> TRAF2; FADD
- TRAF2 -> CHUK/IKBKB (indirect effect)
- CHUK/IKBKB -> NFKBIA
- FADD -> CASP8
- CASP8 -> BID; CASP3
- BID -> BAX; BAK1
- BAK1 -> 122223645 [CYC]/122224333 [CYC]
- 122223645 [CYC]/122224333 [CYC] -> CASP9
- CASP9 -> CASP3
- BAX -> 122223645 [CYC]/122224333 [CYC]
- TP53 => CDKN1A
- CDKN1A -| CDK2/CDK4/CDK6
- CDK2/CDK4/CDK6 -> RB1
- RB1 -+- E2F1/E2F2/E2F3
- PSME3/122211512 [PSME3] -> the complex of RXRA + NR1H3
- the complex of RXRA + NR1H3 => CCND1; CDK4; MYC
- the complex of RXRA + PPARA => CCND1; CDK4; MYC
- FASLG -> FAS
- FAS -> FADD
- CFLAR -| CASP8
- APAF1 --- CASP9

Genes:
- PIK3CA (122198690): phosphatidylinositol-4,5-bisphosphate 3-kinase catalytic subunit alpha/beta/delta [K00922; EC 2.7.1.153]
- PIK3CD (122227659): phosphatidylinositol-4,5-bisphosphate 3-kinase catalytic subunit alpha/beta/delta [K00922; EC 2.7.1.153]
- PIK3CB (122229483): phosphatidylinositol-4,5-bisphosphate 3-kinase catalytic subunit alpha/beta/delta [K00922; EC 2.7.1.153]
- RNASEL (122211880): ribonuclease L [K01165]
- APAF1 (122224972): apoptotic protease-activating factor [K02084]
- CDK4 (122224752): cyclin-dependent kinase 4 [K02089; EC 2.7.11.22]
- CDK6 (122207690): cyclin-dependent kinase 6 [K02091; EC 2.7.11.22]
- CTNNB1 (122229389): catenin beta 1 [K02105]
- BAD (122200085): Bcl-2-antagonist of cell death [K02158]
- BAX (122207795): apoptosis regulator BAX [K02159]
- CASP3 (122217378): caspase 3 [K02187; EC 3.4.22.56]
- CDK2 (122224672): cyclin-dependent kinase 2 [K02206; EC 2.7.11.22]
- FADD (122200655): FAS-associated death domain protein [K02373]
- NFKB1 (122218004): nuclear factor NF-kappa-B p105 subunit [K02580]
- PIK3R2 (122214173): phosphoinositide-3-kinase regulatory subunit alpha/beta/delta [K02649]
- PIK3R1 (122220865): phosphoinositide-3-kinase regulatory subunit alpha/beta/delta [K02649]
- 122226940: phosphoinositide-3-kinase regulatory subunit alpha/beta/delta [K02649]
- HRAS (122199586): GTPase HRas [K02833]
- RIPK1 (122219619): receptor-interacting serine/threonine-protein kinase 1 [K02861; EC 2.7.11.1]
- GSK3B (122229720): glycogen synthase kinase 3 beta [K03083; EC 2.7.11.26]
- SOS1 (122216393): son of sevenless [K03099]
- SOS2 (122222562): son of sevenless [K03099]
- TNF (122219685): tumor necrosis factor superfamily, member 2 [K03156]
- TNFRSF1A (122224142): tumor necrosis factor receptor superfamily member 1A [K03158]
- TRADD (122207942): tumor necrosis factor receptor type 1-associated DEATH domain protein [K03171]
- TRAF2 (122204872): TNF receptor-associated factor 2 [K03173; EC 2.3.2.27]
- TRAF3 (122223157): TNF receptor-associated factor 3 [K03174]
- TRAF6 (122200161): TNF receptor-associated factor 6 [K03175; EC 2.3.2.27]
- EIF2S1 (122222846): translation initiation factor 2 subunit 1 [K03237]
- EIF3E (122211196): translation initiation factor 3 subunit E [K03250]
- PPP2R1B (122201056): serine/threonine-protein phosphatase 2A regulatory subunit A [K03456]
- PPP2R1A (122209066): serine/threonine-protein phosphatase 2A regulatory subunit A [K03456]
- PPP2R2D (122202650): serine/threonine-protein phosphatase 2A regulatory subunit B [K04354]
- PPP2R2A (122217500): serine/threonine-protein phosphatase 2A regulatory subunit B [K04354]
- PPP2R2C (122218640): serine/threonine-protein phosphatase 2A regulatory subunit B [K04354]
- PPP2R2B (122219806): serine/threonine-protein phosphatase 2A regulatory subunit B [K04354]
- EGF (122217951): epidermal growth factor [K04357]
- EGFR (122205603): epidermal growth factor receptor [K04361; EC 2.7.10.1]
- GRB2 (122207289): growth factor receptor-bound protein 2 [K04364]
- BRAF (122212673): B-Raf proto-oncogene serine/threonine-protein kinase [K04365; EC 2.7.11.1]
- RAF1 (122203952): RAF proto-oncogene serine/threonine-protein kinase [K04366; EC 2.7.11.1]
- MAP2K1 (122221892): mitogen-activated protein kinase kinase 1 [K04368; EC 2.7.12.2]
- MAP2K2 (122213780): mitogen-activated protein kinase kinase 2 [K04369; EC 2.7.12.2]
- MAPK1 (122203763): mitogen-activated protein kinase 1/3 [K04371; EC 2.7.11.24]
- MAPK3 (122209715): mitogen-activated protein kinase 1/3 [K04371; EC 2.7.11.24]
- MYC (122211098): Myc proto-oncogene protein [K04377]
- PPP2CB (122217474): serine/threonine-protein phosphatase 2A catalytic subunit [K04382; EC 3.1.3.16]
- PPP2CA (122217718): serine/threonine-protein phosphatase 2A catalytic subunit [K04382; EC 3.1.3.16]
- FASLG (122211888): tumor necrosis factor ligand superfamily member 6 [K04389]
- FAS (122201774): tumor necrosis factor receptor superfamily member 6 [K04390]
- CASP8 (122226484): caspase 8 [K04398; EC 3.4.22.61]
- CASP9 (122227112): caspase 9 [K04399; EC 3.4.22.62]
- TP53 (122206426): tumor protein p53 [K04451]
- AKT2 (122209105): RAC serine/threonine-protein kinase [K04456; EC 2.7.11.1]
- AKT3 (122212478): RAC serine/threonine-protein kinase [K04456; EC 2.7.11.1]
- AKT1 (122223188): RAC serine/threonine-protein kinase [K04456; EC 2.7.11.1]
- CHUK (122202685): inhibitor of nuclear factor kappa-B kinase subunit alpha [K04467; EC 2.7.11.10]
- CCND1 (122199681): G1/S-specific cyclin-D1 [K04503]
- IFNG (122223669): interferon gamma [K04687]
- STAT3 (122205914): signal transducer and activator of transcription 3 [K04692]
- IRF9 (122222381): interferon regulatory factor 9 [K04693]
- SOCS3 (122206584): suppressor of cytokine signaling 3 [K04696]
- PIAS1 (122221875): (RefSeq) E3 SUMO-protein ligase PIAS1 isoform X1 [K04706; EC 2.3.2.-]
- CFLAR (122226481): CASP8 and FADD-like apoptosis regulator [K04724]
- BID (122224056): BH3 interacting domain death agonist [K04726]
- NFKBIA (122222464): NF-kappa-B inhibitor alpha [K04734]
- RELA (122199286): transcription factor p65 [K04735]
- IFNAR1 (122229616): interferon receptor 1 [K05130]
- IFNAR2 (122198942): interferon receptor 2 [K05131]
- TLR3 (122217406): toll-like receptor 3 [K05401]
- TBK1 (122224782): TANK-binding kinase 1 [K05410; EC 2.7.11.10]
- IRF3 (122208354): interferon regulatory factor 3 [K05411]
- 122205001: interferon alpha-like [K05414]
- 122205002: interferon alpha-like [K05414]
- 122205003: interferon alpha-like [K05414]
- 122205007: interferon alpha-like [K05414]
- 122205008: interferon alpha [K05414]
- IFNB1 (122205557): interferon beta [K05415]
- TICAM1 (122213799): toll-like receptor adapter molecule 1 [K05842]
- CLDN18 (122198382): claudin [K06087]
- CLDN11 (122198514): claudin [K06087]
- CLDN1 (122198624): claudin [K06087]
- CLDN17 (122198771): claudin [K06087]
- CLDN16 (122198823): claudin [K06087]
- CLDN25 (122201445): claudin [K06087]
- CLDN5 (122203453): claudin [K06087]
- CLDN7 (122206496): claudin [K06087]
- CLDN12 (122207353): claudin [K06087]
- CLDN15 (122209646): claudin [K06087]
- CLDN6 (122209667): claudin [K06087]
- CLDN3 (122209700): claudin [K06087]
- CLDN4 (122209793): claudin [K06087]
- CLDN9 (122210144): claudin [K06087]
- CLDN34 (122212638): claudin [K06087]
- 122214295: claudin [K06087]
- 122217357: claudin [K06087]
- CLDN22 (122217358): claudin [K06087]
- CLDN23 (122217447): claudin [K06087]
- CLDN20 (122220519): claudin [K06087]
- CLDN19 (122228227): claudin [K06087]
- CLDN14 (122230057): claudin [K06087]
- CLDN8 (122230064): claudin [K06087]
- OCLN (122221258): occludin [K06088]
- CD81 (122199897): CD81 antigen [K06508]
- RB1 (122206562): retinoblastoma-associated protein [K06618]
- E2F3 (122219520): transcription factor E2F3 [K06620]
- CDKN1A (122219837): cyclin-dependent kinase inhibitor 1A [K06625]
- 122205410: 14-3-3 protein epsilon [K06630]
- YWHAE (122206864): 14-3-3 protein epsilon [K06630]
- PSME3 (122206420): proteasome activator subunit 3 (PA28 gamma) [K06698]
- 122211512: proteasome activator subunit 3 (PA28 gamma) [K06698]
- IKBKB (122217580): inhibitor of nuclear factor kappa-B kinase subunit beta [K07209; EC 2.7.11.10]
- IKBKE (122211747): inhibitor of nuclear factor kappa-B kinase subunit epsilon [K07211; EC 2.7.11.10]
- PPARA (122225260): peroxisome proliferator-activated receptor alpha [K07294]
- KRAS (122224356): GTPase KRas [K07827]
- NRAS (122228482): GTPase NRas [K07828]
- RXRA (122205286): retinoid X receptor alpha [K08524]
- NR1H3 (122199250): liver X receptor alpha [K08536]
- 122223645: cytochrome c-like [K08738]
- 122224333: cytochrome c-like [K08738]
- E2F2 (122227484): transcription factor E2F2 [K09389]
- IRF7 (122199409): interferon regulatory factor 7 [K09447]
- JAK1 (122227480): Janus kinase 1 [K11217; EC 2.7.10.2]
- TYK2 (122213952): non-receptor tyrosine-protein kinase TYK2 [K11219; EC 2.7.10.2]
- STAT1 (122226406): signal transducer and activator of transcription 1 [K11220]
- STAT2 (122224698): signal transducer and activator of transcription 2 [K11221]
- LDLR (122213978): low-density lipoprotein receptor [K12473]
- RIGI (122205240): ATP-dependent RNA helicase DDX58 [K12646; EC 5.6.2.6]
- MAVS (122215771): mitochondrial antiviral-signaling protein [K12648]
- CXCL10 (122218137): C-X-C motif chemokine 10 [K12671]
- SCARB1 (122204165): scavenger receptor class B, member 1 [K13885]
- BAK1 (122219783): Bcl-2 homologous antagonist/killer [K14021]
- OAS3 (122203070): 2'-5'-oligoadenylate synthetase [K14216; EC 2.7.7.84]
- OAS2 (122203071): 2'-5'-oligoadenylate synthetase [K14216; EC 2.7.7.84]
- OAS1 (122203072): 2'-5'-oligoadenylate synthetase [K14216; EC 2.7.7.84]
- 122198361: interferon-induced GTP-binding protein Mx [K14754]
- MX1 (122230284): interferon-induced GTP-binding protein Mx [K14754]
- RSAD2 (122216650): radical S-adenosyl methionine domain-containing protein 2 [K15045]
- EIF2AK2 (122216421): eukaryotic translation initiation factor 2-alpha kinase 2 [K16195; EC 2.7.11.1]
- 122203580: 14-3-3 protein beta/theta/zeta [K16197]
- 122207768: 14-3-3 protein beta/theta/zeta [K16197]
- YWHAZ (122211304): 14-3-3 protein beta/theta/zeta [K16197]
- YWHAB (122215497): 14-3-3 protein beta/theta/zeta [K16197]
- YWHAQ (122216634): 14-3-3 protein beta/theta/zeta [K16197]
- YWHAH (122203615): 14-3-3 protein gamma/eta [K16198]
- YWHAG (122209424): 14-3-3 protein gamma/eta [K16198]
- E2F1 (122215649): transcription factor E2F1 [K17454]

This pathway is Hepatitis C - Panthera leo (lion).
KEGG pathway plez05160
Class: Human Diseases > Infectious disease: viral
